Threonine biosynthesis in Sulfurihydrogenibium azorense Az-Fu1

Genome GCF_000021545.1 (Aquificota); 2 of 3 orthologous groups present.

- ThrB, Homoserine kinase (COG0083; EC 2.7.1.39): SULAZ_RS02060 (WP_012674805.1, 303 aa)
  L-homoserine + ATP = O-phospho-L-homoserine + ADP + H(+)
- ThrC, Threonine synthase (COG0498; EC 4.2.3.1): SULAZ_RS02370 (WP_012674666.1, 410 aa), SULAZ_RS08160 (WP_012674777.1, 356 aa)
  O-phospho-L-homoserine + H2O = L-threonine + phosphate
Not found in this genome: SrkA (COG2334)
